Pathway: steroid hormone biosynthetic pathway
Species: Rattus rattus
Database: Rat Genome Database Pathway Ontology annotations
Description: Those metabolic reactions involved in the synthesis of steroid hormones. All steroid hormones are derived from cholesterol. Steroid hormone metabolism is extremely complex and its molecular details are incompletely understood. De novo steroid biosynthesis is confined to very few tissues, primarily the adrenals, the gonads and the placenta.
Identifier: PW:0000040
Parent terms: is a steroid biosynthetic pathway; is a steroid hormone metabolic pathway
Child terms with annotated genes: C21-steroid hormone biosynthetic pathway (7); C19-steroid hormone biosynthetic pathway (10); C18-steroid hormone biosynthetic pathway (10)
Evidence codes: ISO sequence orthology

Genes annotated directly (7):
- Fdx1 (ferredoxin 1): ISO PMID:18821018
- Fdxr (ferredoxin reductase): ISO PMID:18821018
- LOC116885210 (NADPH--cytochrome P450 reductase): ISO PMID:18821018
- LOC116893814 (steroid 17-alpha-hydroxylase/17,20 lyase): ISO from SMPDB; ISO PMID:18821018
- LOC116906994 (aromatase): ISO PMID:15583024
- LOC116907775 (cholesterol side-chain cleavage enzyme, mitochondrial): ISO from SMPDB; ISO PMID:18821018
- Star (steroidogenic acute regulatory protein): ISO PMID:18821018

Genes annotated directly: ISO from SMPDB (4):
Akr1d1 Hsd11b1 Hsd11b2 LOC116886837

Further genes annotated to more specific terms (5):
- Hsd17b1 (hydroxysteroid 17-beta dehydrogenase 1)
- Hsd17b2 (hydroxysteroid 17-beta dehydrogenase 2)
- Hsd17b3 (hydroxysteroid 17-beta dehydrogenase 3)
- Srd5a1 (steroid 5 alpha-reductase 1)
- Srd5a2 (steroid 5 alpha-reductase 2)
